MapMan bin: RNA processing > messenger ribonucleoparticle (mRNP) export > TREX/THO mRNP trafficking complex > UAP56-associated mRNA export factor (MOS11)
Species: Pisum sativum
Database: MapMan bin assignment (PLAZA 5.0)
Identifier: 16.10.1.4
Parent bin: RNA processing > messenger ribonucleoparticle (mRNP) export > TREX/THO mRNP trafficking complex

Genes assigned to this bin (4):
- Psat2g020240
- Psat6g026680
- Psat3g047760
- Psat7g238560
